Peptidoglycan degradation in Escherichia coli O127:H6 str. E2348/69

Class: Cell wall degradation. Proteins placed by automatic annotation (unreviewed entries).

Member. Genes: mpaA (E2348C_1519, B7URD4)
  L-alanyl-gamma-D-glutamyl-meso-2,6-diaminopimelate + H2O = L-alanyl-D-glutamate + meso-2,6-diaminopimelate [RHEA:28398]
